Organism: Actinocatenispora sera. Proteins placed by automatic annotation (unreviewed entries).

Sub-pathway: L-tryptophan from chorismate
Step 1 of 5: anthranilate synthase (EC 4.1.3.27). Genes: trpE (Asera_49880, A0A810L5P3)
  chorismate + L-glutamine = anthranilate + pyruvate + L-glutamate + H(+) [RHEA:21732]
Step 2 of 5: anthranilate phosphoribosyltransferase (EC 2.4.2.18). Genes: trpD (Asera_32400, A0A810L3C9)
  N-(5-phospho-beta-D-ribosyl)anthranilate + diphosphate = 5-phospho-alpha-D-ribose 1-diphosphate + anthranilate [RHEA:11768]
Step 4 of 5: indole-3-glycerol-phosphate synthase (EC 4.1.1.48). Genes: trpC (Asera_49860, A0A810LA02)
  1-(2-carboxyphenylamino)-1-deoxy-D-ribulose 5-phosphate + H(+) = (1S,2R)-1-C-(indol-3-yl)glycerol 3-phosphate + CO2 + H2O [RHEA:23476]
Step 5 of 5: tryptophan synthase (EC 4.2.1.20). Genes: trpB (Asera_49850, A0A810L6L3), trpA (Asera_49840, A0A810L995)
  (1S,2R)-1-C-(indol-3-yl)glycerol 3-phosphate + L-serine = D-glyceraldehyde 3-phosphate + L-tryptophan + H2O [RHEA:10532]

Pathway: L-tryptophan biosynthesis (amino-acid biosynthesis) in Actinocatenispora sera.
